One subsystem of AGORA2 Bacteroides thetaiotaomicron VPI 5482, a genome-scale metabolic model of Bacteroides thetaiotaomicron VPI 5482, version 2.01: 64 reactions and 32 genes.

1. 2,3-Cyclic UMP 3-nucleotidohydrolase, EC 3.1.4.16
   2,3-cyclic UMP(1-) + H2O => 3-UMP(2-) + H+  (cytosol)
   Genes: 6666666.58896.peg.1313 or 6666666.58896.peg.4707

2. 2,3-Cyclic CMP 3-nucleotidohydrolase, EC 3.1.4.16
   2,3-Cyclic CMP + H2O => 3-cmp + H+  (cytosol)
   Genes: 6666666.58896.peg.1313 or 6666666.58896.peg.4707

3. 2,3-Cyclic AMP 3-nucleotidohydrolase, EC 3.1.4.16
   2,3-Cyclic AMP + H2O => 3-AMP(2-) + H+  (cytosol)
   Genes: 6666666.58896.peg.1313 or 6666666.58896.peg.4707

4. 2,3-Cyclic GMP 3-nucleotidohydrolase, EC 3.1.4.16
   2,3-Cyclic GMP + H2O => 3-GMP + H+  (cytosol)
   Genes: 6666666.58896.peg.1313 or 6666666.58896.peg.4707

5. Adenylate Kinase, EC 2.7.4.3
   AMP + ATP <=> 2 ADP  (cytosol)
   Genes: 226186.12.4465_17.peg

6. adenylate kinase (Inorganic triphosphate), EC 2.7.4.3
   AMP + triphosphate(5-) <=> ADP + Diphosphate  (cytosol)
   Genes: 6666666.58896.peg.4676

7. Adentylate Kinase (GTP), EC 2.7.4.10, 2.7.4.4
   AMP + GTP <=> ADP + GDP  (cytosol)
   Genes: 226186.12.4465_17.peg

8. Adenylyl-Selenate Kinase, EC 2.7.1.25
   Adenylylselenate + ATP => 3-Phosphoadenylylselenate + ADP + H+  (cytosol)
   Genes: 6666666.58896.peg.435

9. Adenylosuccinate Synthase, EC 6.3.4.4
   L-aspartate + GTP + IMP => N6-(1,2-Dicarboxyethyl)-AMP + GDP + 2 H+ + phosphate  (cytosol)
   Genes: 226186.12.1893.peg

10. AMP nucleosidase, EC 3.2.2.4
   AMP + H2O => Adenine + alpha-D-Ribose 5-phosphate  (cytosol)
   Genes: 6666666.58896.peg.933

11. Purine-Nucleoside Phosphorylase (Adenosine), EC 2.4.2.1
   Adenosine + phosphate <=> Adenine + alpha-D-Ribose 1-phosphate  (cytosol)
   Genes: 6666666.58896.peg.4853 or 6666666.58896.peg.2010

12. Purine-Nucleoside Phosphorylase (Xanthosine), EC 2.4.2.-, 2.4.2.1
   phosphate + xanthosine <=> alpha-D-Ribose 1-phosphate + Xanthine  (cytosol)
   Genes: 6666666.58896.peg.4853 or 6666666.58896.peg.2010

13. 3, 5-Bisphosphate Nucleotidase, EC 3.1.3.7, 3.1.3.97
   H2O + adenosine 3,5-bismonophosphate(4-) => AMP + phosphate  (cytosol)
   Genes: 6666666.58896.peg.433

14. ATPcytidine 5-Phosphotransferase, EC 2.7.1.213, 2.7.1.48
   ATP + Cytidine => ADP + CMP + H+  (cytosol)
   Genes: 6666666.58896.peg.2704 or 6666666.58896.peg.200

15. cytidine kinase (GTP), EC 2.7.1.213, 2.7.1.48
   Cytidine + GTP => CMP + GDP + H+  (cytosol)
   Genes: 6666666.58896.peg.2704 or 6666666.58896.peg.200

16. Cytidylate Kinase (CMP), EC 2.7.4.14, 2.7.4.25
   ATP + CMP <=> ADP + CDP  (cytosol)
   Genes: 6666666.58896.peg.2213 or 6666666.58896.peg.2250

17. adenylate kinase (CTP)
   AMP + CTP <=> ADP + CDP  (cytosol)
   Genes: 226186.12.4465_17.peg

18. Nucleoside-Diphosphate Kinase (ATP:CDP), EC 2.7.4.6
   ATP + CDP <=> ADP + CTP  (cytosol)
   Genes: 6666666.58896.peg.4182

19. ribonucleoside-triphosphate reductase (CTP), EC 1.17.4.2
   CTP + Reduced thioredoxin => dCTP + H2O + Oxidized thioredoxin  (cytosol)
   Genes: 6666666.58896.peg.2141

20. adenylate kinase (dCTP)
   AMP + dCTP <=> ADP + dCDP  (cytosol)
   Genes: 226186.12.4465_17.peg

21. Cytidylate Kinase (dCMP), EC 2.7.4.13, 2.7.4.14, 2.7.4.25
   ATP + dCMP <=> ADP + dCDP  (cytosol)
   Genes: 6666666.58896.peg.2213 or 6666666.58896.peg.2250

22. Nucleoside-Diphosphate Kinase (ATP:dCDP), EC 2.7.4.6
   ATP + dCDP <=> ADP + dCTP  (cytosol)
   Genes: 6666666.58896.peg.4182

23. Deoxyguanylate Kinase (dGMP:ATP), EC 2.7.4.12, 2.7.4.13, 2.7.4.8
   ATP + dGMP <=> ADP + dGDP  (cytosol)
   Genes: 6666666.58896.peg.2153

24. adenylate kinase (dGTP)
   AMP + dGTP <=> ADP + dGDP  (cytosol)
   Genes: 226186.12.4465_17.peg

25. Nucleoside-Diphosphate Kinase (ATP:dGDP), EC 2.7.4.6
   ATP + dGDP <=> ADP + dGTP  (cytosol)
   Genes: 6666666.58896.peg.4182

26. Deoxyuridine Kinase (ATP:Deoxyuridine), EC 2.7.1.145, 2.7.1.21
   ATP + Deoxyuridine => ADP + dUMP + H+  (cytosol)
   Genes: 6666666.58896.peg.2437

27. Thymidylate Synthase, EC 2.1.1.45
   dUMP + 5,10-Methylenetetrahydrofolate => 7,8-Dihydrofolate + dTMP  (cytosol)
   Genes: 226186.12.2104_20.peg

28. DTMP Kinase, EC 2.7.4.12, 2.7.4.13, 2.7.4.9
   ATP + dTMP => ADP + dTDP  (cytosol)

29. adenylate kinase (dTTP)
   AMP + dTTP <=> ADP + dTDP  (cytosol)
   Genes: 226186.12.4465_17.peg

30. Nucleoside-Diphosphate Kinase (ATP:dTDP), EC 2.7.4.6
   ATP + dTDP <=> ADP + dTTP  (cytosol)
   Genes: 6666666.58896.peg.4182

31. ATP:dUMP Phosphotransferase, EC 3.2.1.18
   ATP + dUMP <=> ADP + dUDP  (cytosol)
   Genes: 6666666.58896.peg.2406

32. adenylate kinase (dUTP)
   AMP + dUTP <=> ADP + dUDP  (cytosol)
   Genes: 226186.12.4465_17.peg

33. Nucleoside-Diphosphate Kinase (ATP:dUDP), EC 2.7.4.6
   ATP + dUDP <=> ADP + dUTP  (cytosol)
   Genes: 6666666.58896.peg.4182

34. Deoxyuridine Phosphorylase, EC 2.4.2.1, 2.4.2.2, 2.4.2.3, 2.4.2.4
   Deoxyuridine + phosphate <=> 2-Deoxy-D-ribose 1-phosphate + uracil  (cytosol)
   Genes: 6666666.58896.peg.4853 or 6666666.58896.peg.2010

35. IMP Dehydrogenase, EC 1.1.1.205
   H2O + IMP + NAD+ => H+ + NADH + Xanthosine 5-phosphate  (cytosol)
   Genes: 226186.12.2480_19.peg or 226186.12.4338_19.peg

36. GMP Synthase, EC 6.3.5.2
   ATP + L-glutamine + H2O + Xanthosine 5-phosphate => AMP + L-glutamate + GMP + 2 H+ + Diphosphate  (cytosol)
   Genes: 226186.12.3909_17.peg

37. Guanylate Kinase (GMP:ATP), EC 2.7.4.8
   ATP + GMP <=> ADP + GDP  (cytosol)
   Genes: 6666666.58896.peg.2153

38. guanylate kinase (GMPdATP), EC 2.7.4.8
   dATP + GMP <=> dADP + GDP  (cytosol)
   Genes: 6666666.58896.peg.2153

39. adenylate kinase (dATP)
   AMP + dATP <=> ADP + dADP  (cytosol)
   Genes: 226186.12.4465_17.peg

40. Nucleoside-Diphosphate Kinase (ATP:dADP), EC 2.7.4.6
   ATP + dADP <=> ADP + dATP  (cytosol)
   Genes: 6666666.58896.peg.4182

41. ATP:AMP Phosphotransferase Ec:2.7.4.11
   ATP + dAMP(2-) <=> ADP + dADP  (cytosol)
   Genes: 6666666.58896.peg.4676

42. 5-Nucleotidase (GMP), EC 3.1.3.5
   GMP + H2O => Guanosine + phosphate  (cytosol)
   Genes: 6666666.58896.peg.1313 or 6666666.58896.peg.2611 or 6666666.58896.peg.2612

43. Guanosine ribohydrolase, EC 3.2.2.1
   Guanosine + H2O => Guanine + D-ribose  (cytosol)
   Genes: 6666666.58896.peg.2999

44. 5-Nucleotidase (XMP), EC 3.1.3.5
   H2O + Xanthosine 5-phosphate => phosphate + xanthosine  (cytosol)
   Genes: 6666666.58896.peg.1313 or 6666666.58896.peg.2611 or 6666666.58896.peg.2612

45. Xanthosine hydrolase, EC 3.2.2.8
   H2O + xanthosine => D-ribose + Xanthine  (cytosol)
   Genes: 6666666.58896.peg.2999

46. Inosine hydrolase, EC 3.2.2.8
   H2O + Inosine => Hypoxanthine + D-ribose  (cytosol)
   Genes: 6666666.58896.peg.2999

47. Nucleoside-Diphosphate Kinase (ATP:GDP), EC 2.7.4.6
   ATP + GDP <=> ADP + GTP  (cytosol)
   Genes: 6666666.58896.peg.4182

48. Nucleoside-Diphosphate Kinase (ATP:UDP), EC 2.7.4.6
   ATP + UDP <=> ADP + UTP  (cytosol)
   Genes: 226186.12.3989_16.peg

49. CTP Synthase (NH3), EC 6.3.4.2
   ATP + Ammonium + UTP => ADP + CTP + 2 H+ + phosphate  (cytosol)
   Genes: 6666666.58896.peg.619

50. UTPcytidine 5-phosphotransferase, EC 2.7.1.48
   Cytidine + UTP => CMP + H+ + UDP  (cytosol)
   Genes: 6666666.58896.peg.2704 or 6666666.58896.peg.200

51. ribonucleoside-triphosphate reductase (UTP), EC 1.17.4.2
   Reduced thioredoxin + UTP => dUTP + H2O + Oxidized thioredoxin  (cytosol)
   Genes: 6666666.58896.peg.2141

52. Uridine triphosphate:AMP phosphotransferase, EC 2.7.4.10
   AMP + UTP <=> ADP + UDP  (cytosol)
   Genes: 226186.12.4465_17.peg

53. 5-Nucleotidase (dAMP), EC 3.1.3.5, 3.1.3.89
   dAMP(2-) + H2O => 2-deoxyadenosine + phosphate  (cytosol)
   Genes: 6666666.58896.peg.1313 or 6666666.58896.peg.2611 or 6666666.58896.peg.2612

54. 5-Nucleotidase (AMP), EC 3.1.3.5
   AMP + H2O => Adenosine + phosphate  (cytosol)
   Genes: 6666666.58896.peg.1313 or 6666666.58896.peg.2611 or 6666666.58896.peg.2612

55. 5-Nucleotidase (dGMP), EC 3.1.3.5, 3.1.3.89
   dGMP + H2O => Deoxyguanosine + phosphate  (cytosol)
   Genes: 6666666.58896.peg.1313 or 6666666.58896.peg.2611 or 6666666.58896.peg.2612

56. guanosine-3,5-bis(diphosphate) 3-diphosphatase, EC 3.1.7.2
   H2O + Guanosine 3,5-bis(diphosphate) => GDP + Diphosphate  (cytosol)
   Genes: 6666666.58896.peg.4258

57. ribonucleoside-triphosphate reductase (ATP), EC 1.17.4.2
   ATP + Reduced thioredoxin => dATP + H2O + Oxidized thioredoxin  (cytosol)
   Genes: 6666666.58896.peg.2141

58. ribonucleoside-triphosphate reductase (GTP), EC 1.17.4.2
   GTP + Reduced thioredoxin => dGTP + H2O + Oxidized thioredoxin  (cytosol)
   Genes: 6666666.58896.peg.2141

59. Sulfate Adenylyltransferase, EC 2.7.7.4
   ATP + H+ + sulfate => 5-adenylyl sulfate(2-) + Diphosphate  (cytosol)
   Genes: 226186.12.411_10.peg or 226186.12.413_9.peg

60. Adenylyl-Sulfate Kinase, EC 2.7.1.25
   5-adenylyl sulfate(2-) + ATP => ADP + H+ + Phosphoadenosine phosphosulfate  (cytosol)
   Genes: 226186.12.410.peg

61. Thymidine Kinase (ATP:Thymidine), EC 2.7.1.145, 2.7.1.21
   ATP + Thymidine => ADP + dTMP + H+  (cytosol)
   Genes: 6666666.58896.peg.2437

62. UMP Kinase, EC 2.7.4.14, 2.7.4.22, 2.7.4.4
   ATP + UMP <=> ADP + UDP  (cytosol)
   Genes: 6666666.58896.peg.2406

63. ITPcytidine 5-phosphotransferase, EC 2.7.4.14
   Cytidine + ITP(3-) => CMP + H+ + IDP(3-)  (cytosol)
   Genes: 6666666.58896.peg.2213 or 6666666.58896.peg.2250

64. Nucleoside-Diphosphate Kinase (ATP:IDP), EC 2.7.4.6
   ATP + IDP(3-) <=> ADP + ITP(3-)  (cytosol)
   Genes: 6666666.58896.peg.4182

Genes: 6666666.58896.peg.1313, 6666666.58896.peg.4707, 226186.12.4465_17.peg, 6666666.58896.peg.4676, 6666666.58896.peg.435, 226186.12.410.peg, 226186.12.1893.peg, 6666666.58896.peg.933, 6666666.58896.peg.433, 6666666.58896.peg.619, 6666666.58896.peg.2704, 6666666.58896.peg.200, 6666666.58896.peg.2213, 6666666.58896.peg.2250, 6666666.58896.peg.2153, 6666666.58896.peg.2437, 6666666.58896.peg.4853, 6666666.58896.peg.2010, 226186.12.3909_17.peg, 6666666.58896.peg.2999, 226186.12.2480_19.peg, 226186.12.4338_19.peg, 6666666.58896.peg.4182, 226186.12.3989_16.peg, 6666666.58896.peg.2611, 6666666.58896.peg.2612, 6666666.58896.peg.4258, 6666666.58896.peg.2141, 226186.12.411_10.peg, 226186.12.413_9.peg, 226186.12.2104_20.peg, 6666666.58896.peg.2406

Subsystem: Nucleotide interconversion